Sulfur relay system - Mannheimia granulomatis
KEGG pathway mgra04122
Organism: Mannheimia granulomatis (Prokaryotes > Bacteria > other Gammaproteobacteria > Mannheimia)
Projected from a reference pathway through KEGG orthologs, so not all of it need apply to this organism.
Only part of this genome's gene assignments is listed here.
Class: Genetic Information Processing > Folding, sorting and degradation

Interactions and regulation (reference wiring, genes placed by orthology)
- Key: -> activation, -| inhibition, => induced expression, =| repressed expression, --- binding, -+- dissociation, ..> indirect effect, -/- lost interaction, ... state change.
- A4G16_05260 [iscS] -> A4G16_02745 [thiI]

Genes
- A4G16_02745: tRNA uracil 4-sulfurtransferase [K03151; EC 2.8.1.4]
- moaE (A4G16_04455): molybdopterin synthase catalytic subunit [K03635; EC 2.8.1.12]
- moaA (A4G16_04440): GTP 3',8-cyclase [K03639; EC 4.1.99.22]
- A4G16_05260: cysteine desulfurase [K04487; EC 2.8.1.7]
- A4G16_10065: hypothetical protein [K07237]
